Valine degradation

Organism: Phaseolus vulgaris
Source: Plant Reactome R-PVU-1119479; GO: L-valine catabolic process (GO:0006574)

Inferred computationally, by protein orthology, from the curated rice pathway; names of forms and residue numbers follow that pathway's proteins.

Parent pathway: Amino acid catabolism

Steps in order:

Step 1. Conversion of L-Val to KIV
Inputs: 2OG + L-Val
Outputs: KIV + L-Glu
Compartment: mitochondrial matrix
Catalysed by: Homologues of Branched-chain amino acid aminotransferase, branched-chain-amino-acid:2-oxoglutarate transaminase activity (EC 2.6.1.42)
Where:
  2OG = 2-oxoglutarate(2-)
  L-Val = L-valine zwitterion
  KIV = 3-methyl-2-oxobutanoate
  L-Glu = L-glutamate(1-)
  Homologues of Branched-chain amino acid aminotransferase = any of LOC137821767, LOC137811933, LOC137809752
Leads to: step 2

Step 2. Conversion of KIV to ISB-CoA
Inputs: CoA-SH + KIV + NAD+
Outputs: CO2 + ISB-CoA + NADH
Compartment: mitochondrial matrix
Catalysed by: 2-oxoisovalerate dehydrogenase, obsolete branched-chain alpha-keto acid dehydrogenase activity (EC 1.2.1.25)
Where:
  CoA-SH = coenzyme A(4-)
  ISB-CoA = isobutyryl-CoA(4-)
  2-oxoisovalerate dehydrogenase = complex of Homologues of 2-oxoisovalerate dehydrogenase alpha subunit, PHAVU_010G0177000g
  Homologues of 2-oxoisovalerate dehydrogenase alpha subunit = any of PHAVU_009G156400g, LOC137821680
Leads to: step 3

Step 3. Conversion of ISB-CoA to MACR-CoA
Inputs: FAD + ISB-CoA
Outputs: FADH2 + MACR-CoA
Compartment: mitochondrial matrix
Catalysed by: IVD, 3-methylbutanoyl-CoA dehydrogenase activity (EC 1.3.8.4)
Where:
  MACR-CoA = methacrylyl-CoA(4-)
Leads to: step 4

Step 4. Conversion of MACR-CoA to 3-hydroxy-isobutyryl-CoA
Inputs: H2O + MACR-CoA
Outputs: 3-hydroxy-isobutyryl-CoA
Compartment: mitochondrial matrix
Catalysed by: LOC137808112, enoyl-CoA hydratase activity (EC 4.2.1.17)
Where:
  3-hydroxy-isobutyryl-CoA = 3-hydroxy-2-methylpropanoyl-CoA
Leads to: step 5

Step 5. Conversion of 3-hydroxy-isobutyryl-CoA to 3-hydroxy-isobutyrate
Inputs: H2O + 3-hydroxy-isobutyryl-CoA
Outputs: 3-hydroxy-isobutyrate + CoA-SH
Compartment: mitochondrial matrix
Catalysed by: LOC137816702, 3-hydroxyisobutyryl-CoA hydrolase activity (EC 3.1.2.4)
Where:
  3-hydroxy-isobutyrate = 3-hydroxyisobutyric acid
Leads to: step 6

Step 6. Conversion of 3-hydroxy-isobutyrate to methylmalonate-semialdehyde
Inputs: 3-hydroxy-isobutyrate + NAD+
Outputs: NADH + methylmalonate-semialdehyde
Compartment: mitochondrial matrix
Catalysed by: LOC137832035 [mitochondrial inner membrane], 3-hydroxyisobutyrate dehydrogenase activity (EC 1.1.1.31)
Where:
  methylmalonate-semialdehyde = (S)-methylmalonate semialdehyde
Leads to: step 7

Step 7. Conversion of methylmalonate-semialdehyde to Propionyl-CoA
Inputs: methylmalonate-semialdehyde + CoA-SH + NAD+
Outputs: PROP-CoA + CO2 + NADH
Compartment: mitochondrial matrix
Catalysed by: ALDH6B2, methylmalonate-semialdehyde dehydrogenase (acylating, NAD+) activity (EC 1.2.1.27)
Where:
  PROP-CoA = propionyl-CoA(4-)

Genes (11): ALDH6B2, IVD, LOC137808112, LOC137809752, LOC137811933, LOC137816702, LOC137821680, LOC137821767, LOC137832035, PHAVU_009G156400g, PHAVU_010G0177000g